Organism: Citrus clementina

Inferred computationally, by protein orthology, from the curated rice pathway; names of forms and residue numbers follow that pathway's proteins.

Steps (the source gives no order):

(1) Naringenin-chalcone synthase
4-coumaroyl-CoA + coumaroyl-CoA + 3 Mal-CoA => apigenin + 3 CO2 + 4 CoA-SH
Location: cytosol
Catalyst: Homologues of chalcone synthase (LOC_OS11G32650.1), naringenin-chalcone synthase activity (EC 2.3.1.74)
Where:
  Mal-CoA = malonyl-CoA(5-)
  CoA-SH = coenzyme A(4-)
  Homologues of chalcone synthase (LOC_OS11G32650.1) = any of LOC18037588, LOC18051925, LOC18037523

(2) Naringenin 3-dioxygenase
naringenin + O2 + 2OG => CO2 + SUCCA + dihydrokaempferol
Location: cytosol
Catalyst: Homologues of naringenin,2-oxoglutarate 3-dioxygenase (LOC_OS04G56700.1), flavanone 3-dioxygenase activity (EC 1.14.11.9)
Where:
  naringenin = (S)-naringenin
  2OG = 2-oxoglutarate(2-)
  SUCCA = succinate(2-)
  Homologues of naringenin,2-oxoglutarate 3-dioxygenase (LOC_OS04G56700.1) = any of LOC18036490, CICLE_v10023305mg

(3) 4-coumaroyl-CoA+coumaroyl-CoA+malonyl-CoA+NADPH->isoliquiritigenin+coenzyme A+CO2+NADP++H2O
4-coumaroyl-CoA + coumaroyl-CoA + NADPH + 3 Mal-CoA + H+ => isoliquiritigenin + 3 CO2 + NADP+ + H2O + 4 CoA-SH
Location: cytosol
Catalyst: Homologues of chalcone synthase (LOC_OS11G32650.1), acyltransferase activity, transferring groups other than amino-acyl groups (EC 2.3.1)

Members (5): CICLE_v10023305mg, LOC18036490, LOC18037523, LOC18037588, LOC18051925

Name of the pathway: Flavonoid biosynthesis
Plant Reactome R-CCL-1119531; GO: flavonoid biosynthetic process (GO:0009813)

Part of: Secondary metabolism